Organism: Deinococcus arboris. Proteins placed by automatic annotation (unreviewed entries).

Sub-pathway: glutaryl-CoA from L-lysine
Step 6 of 6: dihydrolipoyllysine-residue succinyltransferase (EC 2.3.1.61). Genes: odhB (GO986_16875, A0A7C9MAQ1)
  N(6)-[(R)-dihydrolipoyl]-L-lysyl-[protein] + succinyl-CoA = N(6)-[(R)-S(8)-succinyldihydrolipoyl]-L-lysyl-[protein] + CoA [RHEA:15213]

Pathway: L-lysine degradation via saccharopine pathway (amino-acid degradation) in Deinococcus arboris.
